Aromatic Compounds Degradation, B Ketoadipate pathway in Acinetobacter gyllenbergii NIPH 230
Subsystem of EMBL GEMs Acinetobacter gyllenbergii NIPH 230, a genome-scale metabolic model of Acinetobacter gyllenbergii NIPH 230. It holds 11 reactions and 16 genes.
The model file names no subsystems; reactions are grouped by the subsystem or pathway that their identifiers have in BiGG, VMH, KEGG or MetaCyc, so a group may be only a fragment of its pathway.

- 4-Hydroxybenzoate + H+ + Nicotinamide adenine dinucleotide phosphate - reduced + O2 -> H2O + Nicotinamide adenine dinucleotide phosphate + 3,4-Dihydroxybenzoate in the cytosol. 4 hydroxybenzoate NADPHoxygen oxidoreductase  3 hydroxylating (EC 1.14.13.33), encoded by WP_016540238.1.
- O2 + 3,4-Dihydroxybenzoate -> 2 H+ + Cis,cis-Butadiene-1,2,4-tricarboxylate in the cytosol. Protocatechuate 3 4 dioxygenase (EC 1.13.11.3), encoded by pcaH [WP_004806145_1] and WP_023270419.1.
- H+ + Cis,cis-Butadiene-1,2,4-tricarboxylate -> 4-Carboxymuconolactone in the cytosol. MUCCY kt (EC 5.5.1.2), encoded by WP_023270415.1.
- H+ + 4-Carboxymuconolactone -> CO2 + 5-Oxo-4,5-dihydrofuran-2-acetate in the cytosol. 4CMLCL kt (EC 4.1.1.44), encoded by pcaC [WP_023270418_1].
- Mucolactone <-> 5-Oxo-4,5-dihydrofuran-2-acetate in the cytosol. Mucolactone isomerase (EC 5.3.3.4), encoded by catC [WP_004654828_1].
- H2O + 5-Oxo-4,5-dihydrofuran-2-acetate -> H+ + 3-Oxoadipate in the cytosol. 3-oxoadipate enol-lactone hydrolase (EC 3.1.1.24), encoded by WP_023269744.1 or WP_023270506.1.
- Succinyl-CoA + 3-Oxoadipate -> 3-Oxoadipyl-CoA + Succinate in the cytosol. 3-oxoadipate CoA-transferase (EC 2.8.3.6), encoded by WP_016541029.1 and WP_016541826.1.
- H+ + Nicotinamide adenine dinucleotide - reduced + O2 + Benzoate -> Nicotinamide adenine dinucleotide + Cis-1,2-Dihydroxycyclohexa-3,5-diene-1-carboxylate in the cytosol. Benzoate 1,2-dioxygenase (EC 1.14.12.10), encoded by (benB [WP_023270690_1] and WP_023270691.1) or (WP_016541704.1 and benB [WP_023270690_1] and WP_023270691.1).
- Nicotinamide adenine dinucleotide + Cis-1,2-Dihydroxycyclohexa-3,5-diene-1-carboxylate -> CO2 + Nicotinamide adenine dinucleotide - reduced + Catechol in the cytosol. 1,2-dihydrodihydroxybenzoate dehydrogenase (EC 1.3.1.25), encoded by WP_023270692.1.
- O2 + Catechol -> 2 H+ + Cis,cis-Muconate in the cytosol. Catechol 1,2-dioxygenase; (EC 1.13.11.1), encoded by WP_016541824.1.
- H+ + Cis,cis-Muconate <-> Mucolactone in the cytosol. Muconate cycloisomerase (EC 5.5.1.1), encoded by NG55_RS05060 [WP_016660422_1].

Genes: WP_016541029.1, WP_016541826.1, pcaC, WP_016540238.1, benB, WP_023270691.1, WP_016541704.1, WP_023270692.1, WP_016541824.1, NG55_RS05060, WP_023270415.1, catC, WP_023269744.1, WP_023270506.1, pcaH, WP_023270419.1